MapMan bin: Phytohormone action > salicylic acid > perception and signal transduction > receptor protein (NPR3/4)
Species: Calamus simplicifolius
Database: MapMan bin assignment (PLAZA 5.0)
Identifier: 11.8.2.1
Parent bin: Phytohormone action > salicylic acid > perception and signal transduction

Genes assigned to this bin (2):
- CALSI_Maker00033989
- CALSI_Maker00037967
